Organism: Ananas comosus
Source: PineappleCyc enzyme list, placed on PMN pathways by enzyme name (computationally predicted pathway/genome database)

Reaction steps:
1. 2 L-glutamate + 2 oxidized ferredoxin [iron-sulfur] cluster <=> 2-oxoglutarate + L-glutamine + 2 reduced ferredoxin [iron-sulfur] cluster + 2 H+ (EC 1.4.7.1)
   enzyme: glutamate dehydrogenase (ferredoxin), encoded by Aco019895

Genes (1): Aco019895

Pathway name: L-glutamate biosynthesis V

Identifier: PWY-4341
Pathway class: L-glutamate Biosynthesis
Evidence in the reference record: computational

Summary (from the reference record of this pathway):
Glutamate synthase (glutamine-oxoglutarate aminotransferase, GOGAT) is an important enzyme involved in ammonia (nitrogen) assimilation. Arabidopsis, like many other plants, has both NADH-dependent and Ferredoxin-dependent GOGAT (Fd-GOGAT). The ferredoxin-dependent GOGAT is the predominant form found in Arabidopsis. There are two genes in Arabidopsis encoding Fd-GOGAT. GLU1 is primarily expressed in the leaves and its expression is induced by light and sucrose, whereas GLU2 is preferentially expressed in roots. GLU1 plays a major role in assimilating the large amount of ammonia released from photorespiration and is also involved in primary nitrogen assimilation in leaves. GLU2 may be involved in primary nitrogen assimilation in roots.
